MapMan bin: Solute transport > carrier-mediated transport > DMT superfamily > NST-TPT group > nucleotide sugar transporter (UUAT)
Species: Triticum aestivum
Database: MapMan bin assignment (PLAZA 5.0)
Identifier: 24.2.1.1.11
Parent bin: Solute transport > carrier-mediated transport > DMT superfamily > NST-TPT group

Genes assigned to this bin (6):
LOC123188686, LOC123092495, LOC123085539, LOC123097811, LOC123180177, LOC123107450
